# Citrate cycle (TCA cycle) - Prevotella bivia
KEGG pathway pbiv00020
Organism: Prevotella bivia (Prokaryotes > Bacteria > Bacteroidota > Prevotella)
Genes are placed on KEGG's reference pathway by orthology. The organism may not use every step.
Class: Metabolism > Carbohydrate metabolism

The citrate cycle (TCA cycle, Krebs cycle) is an important aerobic pathway for the final steps of the oxidation of carbohydrates and fatty acids. The cycle starts with acetyl-CoA, the activated form of acetate, derived from glycolysis and pyruvate oxidation for carbohydrates and from beta oxidation of fatty acids. The two-carbon acetyl group in acetyl-CoA is transferred to the four-carbon compound of oxaloacetate to form the six-carbon compound of citrate. In a series of reactions two carbons in citrate are oxidized to CO2 and the reaction pathway supplies NADH for use in the oxidative phosphorylation and other metabolic processes. The pathway also supplies important precursor metabolites including 2-oxoglutarate. At the end of the cycle the remaining four-carbon part is transformed back to oxaloacetate. According to the genome sequence data, many organisms seem to lack genes for the full cycle, but contain genes for specific segments.

[Citrate cycle, second carbon oxidation, 2-oxoglutarate => oxaloacetate (module M00011, complete in this genome)]
Step 1: 2-Oxoglutarate + Enzyme N6-(lipoyl)lysine => [Dihydrolipoyllysine-residue succinyltransferase] S-succinyldihydrolipoyllysine. Reaction R00621 then R03316 or R01700. No gene is listed for this step.
Step 2: [Dihydrolipoyllysine-residue succinyltransferase] S-succinyldihydrolipoyllysine <=> Succinyl-CoA + Enzyme N6-(dihydrolipoyl)lysine. Reaction R02570. No gene is listed for this step.
Step 3: Enzyme N6-(dihydrolipoyl)lysine <=> Enzyme N6-(lipoyl)lysine. Enzyme N6-(dihydrolipoyl)lysine + NAD+ <=> Enzyme N6-(lipoyl)lysine + NADH + H+ (R07618, EC 1.8.1.4). Catalysed by dihydrolipoyl dehydrogenase: lpdA (QP022_06035).
- Alternative to steps 1-2: 2-Oxoglutarate <=> Succinyl-CoA. 2 Reduced ferredoxin + Succinyl-CoA + CO2 + 2 H+ <=> 2 Oxidized ferredoxin + 2-Oxoglutarate + CoA (R01197, EC 1.2.7.11, 1.2.7.3). Catalysed by 2-oxoglutarate/2-oxoacid ferredoxin oxidoreductase subunit alpha: QP022_03410, QP022_05505; 2-oxoglutarate/2-oxoacid ferredoxin oxidoreductase subunit beta: QP022_03405, QP022_05510; 2-oxoglutarate ferredoxin oxidoreductase subunit delta: QP022_05500; 2-oxoglutarate ferredoxin oxidoreductase subunit gamma: QP022_05515.
Step 4: Succinyl-CoA <=> Succinate. ATP + Succinate + CoA <=> ADP + Orthophosphate + Succinyl-CoA (R00405, EC 6.2.1.5). Catalysed by succinyl-CoA synthetase alpha subunit: sucD (QP022_05350); succinyl-CoA synthetase beta subunit: sucC (QP022_05355).
Step 5: Succinate <=> Fumarate. Quinone + Succinate <=> Hydroquinone + Fumarate (R02164, EC 1.3.5.1). Catalysed by succinate dehydrogenase flavoprotein subunit: QP022_02995; succinate dehydrogenase iron-sulfur subunit: QP022_02990; succinate dehydrogenase cytochrome b subunit: QP022_03000.
Step 6: Fumarate <=> (S)-Malate. (S)-Malate <=> Fumarate + H2O (R01082, EC 4.2.1.2). Catalysed by fumarate hydratase, class I: QP022_09470.
Step 7: (S)-Malate <=> Oxaloacetate. (S)-Malate + NAD+ <=> Oxaloacetate + NADH + H+ (R00342, EC 1.1.1.37). Catalysed by malate dehydrogenase: QP022_02045.

[Citrate cycle (TCA cycle, Krebs cycle) (module M00009, partly present)]
Step 1: Acetyl-CoA + Oxaloacetate <=> Citrate. Reaction R00351. No gene is listed for this step.
Step 2: Citrate <=> Isocitrate. Citrate <=> cis-Aconitate + H2O (R01325, EC 4.2.1.3). Catalysed by aconitate hydratase: QP022_01160. Then: Isocitrate <=> cis-Aconitate + H2O (R01900, EC 4.2.1.3). Catalysed by aconitate hydratase: QP022_01160. Alternatively: Citrate <=> Isocitrate (R01324, EC 4.2.1.3). Catalysed by aconitate hydratase: QP022_01160.
Step 3: Isocitrate => 2-Oxoglutarate. Isocitrate + NADP+ <=> Oxalosuccinate + NADPH + H+ (R01899, EC 1.1.1.42). Catalysed by isocitrate dehydrogenase: QP022_01165. Then: Oxalosuccinate <=> 2-Oxoglutarate + CO2 (R00268, EC 1.1.1.42). Catalysed by isocitrate dehydrogenase: QP022_01165. Alternatively: Isocitrate + NADP+ <=> 2-Oxoglutarate + CO2 + NADPH + H+ (R00267, EC 1.1.1.42). Catalysed by isocitrate dehydrogenase: QP022_01165.
Step 4: 2-Oxoglutarate + Enzyme N6-(lipoyl)lysine => [Dihydrolipoyllysine-residue succinyltransferase] S-succinyldihydrolipoyllysine. Reaction R00621 then R03316 or R01700. No gene is listed for this step.
Step 5: [Dihydrolipoyllysine-residue succinyltransferase] S-succinyldihydrolipoyllysine <=> Succinyl-CoA + Enzyme N6-(dihydrolipoyl)lysine. Reaction R02570. No gene is listed for this step.
Step 6: Enzyme N6-(dihydrolipoyl)lysine <=> Enzyme N6-(lipoyl)lysine. Reaction R07618 (lpdA), as in step 3 of module M00011.
- Alternative to steps 4-5: 2-Oxoglutarate <=> Succinyl-CoA. Reaction R01197 (QP022_03410, QP022_05505, QP022_03405, QP022_05510, QP022_05500, QP022_05515), as in the alternative to steps 1-2 of module M00011.
Step 7: Succinyl-CoA <=> Succinate. Reaction R00405 (sucD, sucC), as in step 4 of module M00011.
Step 8: Succinate <=> Fumarate. Reaction R02164 (QP022_02995, QP022_02990, QP022_03000), as in step 5 of module M00011.
Step 9: Fumarate <=> (S)-Malate. Reaction R01082 (QP022_09470), as in step 6 of module M00011.
Step 10: (S)-Malate <=> Oxaloacetate. Reaction R00342 (QP022_02045), as in step 7 of module M00011.

[Further reactions]
- Pyruvate <=> Acetyl-CoA. 2 Reduced ferredoxin + Acetyl-CoA + CO2 + 2 H+ <=> 2 Oxidized ferredoxin + Pyruvate + CoA (R01196, EC 1.2.7.1, 1.2.7.11). Catalysed by 2-oxoglutarate/2-oxoacid ferredoxin oxidoreductase subunit alpha: QP022_03410, QP022_05505; 2-oxoglutarate/2-oxoacid ferredoxin oxidoreductase subunit beta: QP022_03405, QP022_05510; pyruvate-ferredoxin/flavodoxin oxidoreductase: nifJ (QP022_08210).
- Oxaloacetate => Phosphoenolpyruvate. ATP + Oxaloacetate <=> ADP + Phosphoenolpyruvate + CO2 (R00341, EC 4.1.1.49). Catalysed by phosphoenolpyruvate carboxykinase (ATP): pckA (QP022_03360).
- Pyruvate => Oxaloacetate. ATP + Pyruvate + HCO3- <=> ADP + Orthophosphate + Oxaloacetate (R00344, EC 6.4.1.1). Catalysed by pyruvate carboxylase subunit B: QP022_05140.

[Compounds on the reference map, across all species]
Pyruvate; Acetyl-CoA; 2-Oxoglutarate; Oxaloacetate; Succinate; Thiamin diphosphate; Phosphoenolpyruvate; Succinyl-CoA; Fumarate; (S)-Malate; Citrate; Isocitrate; cis-Aconitate; 2-(alpha-Hydroxyethyl)thiamine diphosphate; Oxalosuccinate; 3-Carboxy-1-hydroxypropyl-ThPP; Enzyme N6-(lipoyl)lysine; Enzyme N6-(dihydrolipoyl)lysine; [Dihydrolipoyllysine-residue succinyltransferase] S-succinyldihydrolipoyllysine; [Dihydrolipoyllysine-residue acetyltransferase] S-acetyldihydrolipoyllysine

[Modules complete in this genome]
- Citrate cycle, second carbon oxidation, 2-oxoglutarate => oxaloacetate (M00011)
- Pyruvate oxidation, pyruvate => acetyl-CoA (M00307)

[Related pathways]
- Glycolysis / Gluconeogenesis; Fatty acid biosynthesis; Oxidative phosphorylation; Arginine biosynthesis; Alanine, aspartate and glutamate metabolism; Valine, leucine and isoleucine degradation; Tyrosine metabolism; D-Amino acid metabolism; Glyoxylate and dicarboxylate metabolism
